Predicted complex SPATA31D3-TSPAN11-ULBP1
Organism: Homo sapiens
Complex Portal accession: CPX-19842

Components:
1. TSPAN11 (Tetraspanin-11, UniProt A1L157)
2. SPATA31D3 (Spermatogenesis-associated protein 31D3, UniProt P0C874)
3. ULBP1 (UL16-binding protein 1, UniProt Q9BZM6)

hu.MAP: huMAP3_11247.1
Evidence: machine learning method evidence used in automatic assertion (ECO:0008004)